A KEGG organism pathway
Organism: Athene noctua (little owl) (Eukaryotes > Animals > Birds > Strigiformes)
Derived from the reference map by orthology, which does not show that the pathway is active here.
Only part of this genome's gene assignments is listed here.

## Interactions and regulation (reference wiring, genes placed by orthology)
BRCA2 binds SEM1.

## Genes
PNPT1 (141961188): polyribonucleotide nucleotidyltransferase [K00962; EC 2.7.7.8]
CDK1 (141968981): cyclin-dependent kinase 1 [K02087; EC 2.7.11.22, 2.7.11.23]
CDK2 (141972019): cyclin-dependent kinase 2 [K02206; EC 2.7.11.22]
MCM5 (141958511): DNA replication licensing factor MCM5 [K02209; EC 5.6.2.3]
MCM4 (141956876): DNA replication licensing factor MCM4 [K02212; EC 5.6.2.3]
CHEK1 (141970705): serine/threonine-protein kinase CHEK1 [K02216; EC 2.7.11.1]
POLD2 (141971241): DNA polymerase delta subunit 2 [K02328]
MCM2 (141964110): DNA replication licensing factor MCM2 [K02540; EC 5.6.2.3]
MCM3 (141967575): DNA replication licensing factor MCM3 [K02541; EC 5.6.2.3]
MCM6 (141962414): DNA replication licensing factor MCM6 [K02542; EC 5.6.2.3]
RAD1 (141973492): cell cycle checkpoint protein [K02830; EC 3.1.11.2]
TOP3A (141966394): DNA topoisomerase III [K03165; EC 5.6.2.1]
TOP3B (141967585): DNA topoisomerase III [K03165; EC 5.6.2.1]
POLD3 (141966398): DNA polymerase delta subunit 3 [K03504]
RAD51 (141965953): DNA repair protein RAD51 [K04482]
ATM (141965010): serine-protein kinase ATM [K04728; EC 2.7.11.1]
ATR (141963167): serine/threonine-protein kinase ATR [K06640; EC 2.7.11.1]
RAD17 (141973747): cell cycle checkpoint protein [K06662]
RPA1 (141968377): replication factor A1 [K07466]
MLH1 (141958143): DNA mismatch repair protein MLH1 [K08734]
MSH6 (141956551): DNA mismatch repair protein MSH6 [K08737]
BRCA2 (141964276): breast cancer 2 susceptibility protein [K08775]
UBE2N (141959190): ubiquitin-conjugating enzyme E2 N [K10580; EC 2.3.2.23]
HERC2 (141961393): E3 ubiquitin-protein ligase HERC2 [K10595; EC 2.3.2.26]
BARD1 (141962564): BRCA1-associated RING domain protein 1 [K10683]
UBE2V2 (141957459): ubiquitin-conjugating enzyme E2 variant [K10704]
UBE2V1 (141967135): ubiquitin-conjugating enzyme E2 variant [K10704]
RPA3 (141957064): replication factor A3 [K10740]
DNA2 (141969017): DNA replication ATP-dependent helicase/nuclease Dna2 [K10742; EC 5.6.2.3, 3.1.-.-]
RAD51B (141962101): RAD51-like protein 1 [K10869]
RAD51D (141968420): RAD51-like protein 3 [K10871]
RAD54B (141957355): DNA repair and recombination protein RAD54B [K10877; EC 5.6.2.-]
XRCC2 (141957825): DNA-repair protein XRCC2 [K10879]
XRCC3 (141961921): DNA-repair protein XRCC3 [K10880]
SEM1 (141957972): 26 proteasome complex subunit DSS1 [K10881]
RECQL5 (141967652): ATP-dependent DNA helicase Q5 [K10902; EC 5.6.2.4]
HUS1 (141957791): HUS1 checkpoint protein [K10903]
RMI1 (141973932): RecQ-mediated genome instability protein 1 [K10990]
PDS5A (141960061): sister chromatid cohesion protein PDS5 [K11267]
PDS5B (141964247): sister chromatid cohesion protein PDS5 [K11267]
BRCC3 (141964475): BRCA1/BRCA2-containing complex subunit 3 [K11864; EC 3.4.19.-]
PIF1 (141961324): ATP-dependent DNA helicase PIF1 [K15255; EC 5.6.2.3]
RMI2 (141966567): RecQ-mediated genome instability protein 2 [K15365]
PIAS4 (141970881): E3 SUMO-protein ligase PIAS4 [K16065; EC 2.3.2.27]
ABRAXAS1 (141960437): BRCA1-A complex subunit Abraxas [K20774]
UIMC1 (141964903): BRCA1-A complex subunit RAP80 [K20775]
NSMCE2 (141957271): E3 SUMO-protein ligase NSE2 [K22756; EC 2.3.2.-]
SMC5 (141973146): structural maintenance of chromosomes protein 5 [K22803]

The pathway described above: Homologous recombination - Athene noctua (little owl)
KEGG pathway anoc03440
Class: Genetic Information Processing > Replication and repair

Homologous recombination (HR) is essential for the accurate repair of DNA double-strand breaks (DSBs), potentially lethal lesions. HR takes place in the late S-G2 phase of the cell cycle and involves the generation of a single-stranded region of DNA, followed by strand invasion, formation of a Holliday junction, DNA synthesis using the intact strand as a template, branch migration and resolution. It is investigated that RecA/Rad51 family proteins play a central role. The breast cancer susceptibility protein Brca2 and the RecQ helicase BLM (Bloom syndrome mutated) are tumor suppressors that maintain genome integrity, at least in part, through HR.
